One carbon pool by folate - Romboutsia ilealis
KEGG pathway ril00670
Organism: Romboutsia ilealis (Prokaryotes > Bacteria > Clostridia > Romboutsia)
Genes are placed on KEGG's reference pathway by orthology. The organism may not use every step.
Only part of this genome's gene assignments is listed here.
Class: Metabolism > Metabolism of cofactors and vitamins

Reactions:
- 10-Formyltetrahydrofolate <=> Tetrahydrofolate. Tetrahydrofolate + Formate + ATP <=> ADP + Orthophosphate + 10-Formyltetrahydrofolate (R00943, EC 6.3.4.3). Catalysed by formate--tetrahydrofolate ligase: CRIB_2169.
- L-Methionine => S-Adenosyl-L-methionine. Orthophosphate + Diphosphate + S-Adenosyl-L-methionine <=> ATP + L-Methionine + H2O (R00177, EC 2.5.1.6). Catalysed by S-adenosylmethionine synthetase: CRIB_2337.
- 5-Methyltetrahydrofolate <=> Tetrahydrofolate. 5-Methyltetrahydrofolate + L-Homocysteine <=> Tetrahydrofolate + L-Methionine (R00946, EC 2.1.1.13). Catalysed by 5-methyltetrahydrofolate--homocysteine methyltransferase: CRIB_2384.
- 5,10-Methylenetetrahydrofolate <=> Tetrahydrofolate. 5,10-Methylenetetrahydrofolate + dUMP + NADPH + H+ <=> Tetrahydrofolate + dTMP + NADP+ (R06613, EC 2.1.1.148). Catalysed by thymidylate synthase (FAD): CRIB_2465.
- 5,10-Methylenetetrahydrofolate => 5-Methyltetrahydrofolate. 5-Methyltetrahydrofolate + NAD+ <=> 5,10-Methylenetetrahydrofolate + NADH + H+ (R07168, EC 1.5.1.54). Catalysed by methylenetetrahydrofolate reductase (NADH): CRIB_2165.
- Folinic acid => 5,10-Methenyltetrahydrofolate. ATP + Folinic acid + H+ <=> ADP + Orthophosphate + 5,10-Methenyltetrahydrofolate (R02301, EC 6.3.3.2). Catalysed by glutamate formiminotransferase / 5-formyltetrahydrofolate cyclo-ligase: CRIB_368; 5-formyltetrahydrofolate cyclo-ligase: CRIB_85.
- 5-Formiminotetrahydrofolate <=> Tetrahydrofolate. 5-Formiminotetrahydrofolate + L-Glutamate <=> Tetrahydrofolate + N-Formimino-L-glutamate (R02287, EC 2.1.2.5). Catalysed by glutamate formiminotransferase / 5-formyltetrahydrofolate cyclo-ligase: CRIB_368.
- 5,10-Methenyltetrahydrofolate => Tetrahydrofolate. 5'-Phosphoribosylglycinamide + 5,10-Methenyltetrahydrofolate + H2O <=> 5'-Phosphoribosyl-N-formylglycinamide + Tetrahydrofolate (R04326, EC 2.1.2.2). Catalysed by phosphoribosylglycinamide formyltransferase 1: CRIB_2285.
- Folinic acid => Tetrahydrofolate. Folinic acid + L-Glutamate <=> Tetrahydrofolate + N-Formyl-L-glutamate (R03189, EC 2.1.2.5). Catalysed by glutamate formiminotransferase / 5-formyltetrahydrofolate cyclo-ligase: CRIB_368.
- 10-Formyltetrahydrofolate <=> Tetrahydrofolate. 10-Formyltetrahydrofolate + 5'-Phosphoribosylglycinamide <=> Tetrahydrofolate + 5'-Phosphoribosyl-N-formylglycinamide (R04325, EC 2.1.2.2). Catalysed by phosphoribosylglycinamide formyltransferase 1: CRIB_2285.
- 10-Formyltetrahydrofolate <=> Tetrahydrofolate. 10-Formyltetrahydrofolate + 1-(5'-Phosphoribosyl)-5-amino-4-imidazolecarboxamide <=> Tetrahydrofolate + 1-(5'-Phosphoribosyl)-5-formamido-4-imidazolecarboxamide (R04560, EC 2.1.2.3). Catalysed by phosphoribosylaminoimidazolecarboxamide formyltransferase / IMP cyclohydrolase: CRIB_2284.

Other genes on the map:
- CRIB_2164: dihydrolipoyl dehydrogenase [K00382; EC 1.8.1.4]
- CRIB_2158: glycine cleavage system H protein [K02437]
